One subsystem of ecModel_batch (Yeast-Species-GEMs, ec_Dekkera_bruxellensis_GEM), a genome-scale metabolic model of Brettanomyces bruxellensis: 36 reactions and 12 genes.

- L-serine + palmitoyl-CoA -> 3-ketosphinganine + carbon dioxide + coenzyme A in the endoplasmic reticulum. serine palmitotransferase (EC 2.3.1.50), encoded by LCB2 and LCB1.
- 1-phosphatidyl-1D-myo-inositol (1-16:0, 2-16:1) + ATP -> H+ + ADP + 1-phosphatidyl-1D-myo-inositol 3-phosphate (1-16:0, 2-16:1) in the vacuolar membrane. phosphatidylinositol 3-kinase (1-16:0, 2-16:1), vacuolar membrane (EC 2.7.1.137, 2.7.11.1), encoded by VPS15 and VPS34.
- ATP + 1-phosphatidyl-1D-myo-inositol (1-16:1, 2-16:1) -> H+ + ADP + 1-phosphatidyl-1D-myo-inositol 3-phosphate (1-16:1, 2-16:1) in the vacuolar membrane. phosphatidylinositol 3-kinase (1-16:1, 2-16:1), vacuolar membrane (EC 2.7.1.137, 2.7.11.1), encoded by VPS15 and VPS34.
- ATP + 1-phosphatidyl-1D-myo-inositol (1-18:0, 2-16:1) -> H+ + ADP + 1-phosphatidyl-1D-myo-inositol 3-phosphate (1-18:0, 2-16:1) in the vacuolar membrane. phosphatidylinositol 3-kinase (1-18:0, 2-16:1), vacuolar membrane (EC 2.7.1.137, 2.7.11.1), encoded by VPS15 and VPS34.
- ATP + 1-phosphatidyl-1D-myo-inositol (1-18:1, 2-16:1) -> H+ + ADP + 1-phosphatidyl-1D-myo-inositol 3-phosphate (1-18:1, 2-16:1) in the vacuolar membrane. phosphatidylinositol 3-kinase (1-18:1, 2-16:1), vacuolar membrane (EC 2.7.1.137, 2.7.11.1), encoded by VPS15 and VPS34.
- ATP + 1-phosphatidyl-1D-myo-inositol (1-16:0, 2-18:1) -> H+ + ADP + 1-phosphatidyl-1D-myo-inositol 3-phosphate (1-16:0, 2-18:1) in the vacuolar membrane. phosphatidylinositol 3-kinase (1-16:0, 2-18:1), vacuolar membrane (EC 2.7.1.137, 2.7.11.1), encoded by VPS15 and VPS34.
- ATP + 1-phosphatidyl-1D-myo-inositol (1-16:1, 2-18:1) -> H+ + ADP + 1-phosphatidyl-1D-myo-inositol 3-phosphate (1-16:1, 2-18:1) in the vacuolar membrane. phosphatidylinositol 3-kinase (1-16:1, 2-18:1), vacuolar membrane (EC 2.7.1.137, 2.7.11.1), encoded by VPS15 and VPS34.
- ATP + 1-phosphatidyl-1D-myo-inositol (1-18:0, 2-18:1) -> H+ + ADP + 1-phosphatidyl-1D-myo-inositol 3-phosphate (1-18:0, 2-18:1) in the vacuolar membrane. phosphatidylinositol 3-kinase (1-18:0, 2-18:1), vacuolar membrane (EC 2.7.1.137, 2.7.11.1), encoded by VPS15 and VPS34.
- ATP + 1-phosphatidyl-1D-myo-inositol (1-18:1, 2-18:1) -> H+ + ADP + 1-phosphatidyl-1D-myo-inositol 3-phosphate (1-18:1, 2-18:1) in the vacuolar membrane. phosphatidylinositol 3-kinase (1-18:1, 2-18:1), vacuolar membrane (EC 2.7.1.137, 2.7.11.1), encoded by VPS15 and VPS34.
- H2O + 1-phosphatidyl-1D-myo-inositol 3-phosphate (1-16:0, 2-16:1) -> phosphate + 1-phosphatidyl-1D-myo-inositol (1-16:0, 2-16:1) in the cytoplasm. PI 3-P phosphatase (1-16:0, 2-16:1), cytoplasm (EC 3.1.3.-, 3.1.3.36, 3.1.3.64), encoded by YMR1 or INP52 or INP53.
- H2O + 1-phosphatidyl-1D-myo-inositol 3-phosphate (1-16:1, 2-16:1) -> phosphate + 1-phosphatidyl-1D-myo-inositol (1-16:1, 2-16:1) in the cytoplasm. PI 3-P phosphatase (1-16:1, 2-16:1), cytoplasm (EC 3.1.3.-, 3.1.3.36, 3.1.3.64), encoded by YMR1 or INP52 or INP53.
- H2O + 1-phosphatidyl-1D-myo-inositol 3-phosphate (1-18:0, 2-16:1) -> phosphate + 1-phosphatidyl-1D-myo-inositol (1-18:0, 2-16:1) in the cytoplasm. PI 3-P phosphatase (1-18:0, 2-16:1), cytoplasm (EC 3.1.3.-, 3.1.3.36, 3.1.3.64), encoded by YMR1 or INP52 or INP53.
- H2O + 1-phosphatidyl-1D-myo-inositol 3-phosphate (1-18:1, 2-16:1) -> phosphate + 1-phosphatidyl-1D-myo-inositol (1-18:1, 2-16:1) in the cytoplasm. PI 3-P phosphatase (1-18:1, 2-16:1), cytoplasm (EC 3.1.3.-, 3.1.3.36, 3.1.3.64), encoded by YMR1 or INP52 or INP53.
- H2O + 1-phosphatidyl-1D-myo-inositol 3-phosphate (1-16:0, 2-18:1) -> phosphate + 1-phosphatidyl-1D-myo-inositol (1-16:0, 2-18:1) in the cytoplasm. PI 3-P phosphatase (1-16:0, 2-18:1), cytoplasm (EC 3.1.3.-, 3.1.3.36, 3.1.3.64), encoded by YMR1 or INP52 or INP53.
- H2O + 1-phosphatidyl-1D-myo-inositol 3-phosphate (1-16:1, 2-18:1) -> phosphate + 1-phosphatidyl-1D-myo-inositol (1-16:1, 2-18:1) in the cytoplasm. PI 3-P phosphatase (1-16:1, 2-18:1), cytoplasm (EC 3.1.3.-, 3.1.3.36, 3.1.3.64), encoded by YMR1 or INP52 or INP53.
- H2O + 1-phosphatidyl-1D-myo-inositol 3-phosphate (1-18:0, 2-18:1) -> phosphate + 1-phosphatidyl-1D-myo-inositol (1-18:0, 2-18:1) in the cytoplasm. PI 3-P phosphatase (1-18:0, 2-18:1), cytoplasm (EC 3.1.3.-, 3.1.3.36, 3.1.3.64), encoded by YMR1 or INP52 or INP53.
- H2O + 1-phosphatidyl-1D-myo-inositol 3-phosphate (1-18:1, 2-18:1) -> phosphate + 1-phosphatidyl-1D-myo-inositol (1-18:1, 2-18:1) in the cytoplasm. PI 3-P phosphatase (1-18:1, 2-18:1), cytoplasm (EC 3.1.3.-, 3.1.3.36, 3.1.3.64), encoded by YMR1 or INP52 or INP53.
- H+ [vacuole] + L-asparagine [vacuole] -> H+ [cytoplasm] + L-asparagine [cytoplasm]. L-aspartate transport, encoded by AVT3 or AVT4.
- H+ [vacuole] + L-glutamine [vacuole] -> H+ [cytoplasm] + L-glutamine [cytoplasm]. L-glutamine transport, encoded by AVT3 or AVT4.
- 4-diphospho-1D-myo-inositol pentakisphosphate + ATP + 2 H+ + 1.3323e-07 prot_A0A3F2XX72 -> 4,5-bis(diphospho)-1D-myo-inositol tetrakisphosphate + ADP + H2O in the cytoplasm. 4PP-IP5 pyrophosphorylation to 4,5-PP2-IP4 (No1), encoded by KCS1.
- ATP + H+ + myo-inositol hexakisphosphate + 1.3323e-07 prot_A0A3F2XX72 -> 5-diphospho-1D-myo-inositol pentakisphosphate + ADP in the cytoplasm. 5-diphosphoinositol-1,2,3,4,6-pentakisphosphate synthase (No1), encoded by KCS1.
- 6-diphospho-1D-myo-inositol pentakisphosphate + ATP + 2 H+ + 1.3323e-07 prot_A0A3F2XX72 -> 5,6-bis(diphospho)-1D-myo-inositol tetrakisphosphate + ADP + H2O in the cytoplasm. 6PP-IP5 pyrophosphorylation to 5,6-PP2-IP4 (No1), encoded by KCS1.
- ATP + 5 H+ + myo-inositol 1,3,4,5,6-pentakisphosphate + 2 phosphate + 1.3323e-07 prot_A0A3F2XX72 -> 5,6-bis(diphospho)-1D-myo-inositol tetrakisphosphate + ADP + 2 H2O in the cytoplasm. diphosphoinositol-1,3,4,6-tetrakisphosphate synthase (No1), encoded by KCS1.
- 1D-myo-inositol 1,4,5-trisphosphate [nucleus] + ATP [nucleus] + H+ [nucleus] + 1.3323e-07 prot_A0A3F2Y6V6 [cytoplasm] -> 1D-myo-inositol 1,4,5,6-tetrakisphosphate [nucleus] + ADP [nucleus]. inositol-1,4,5-triphosphate 6-kinase, nucleus (No1), encoded by ARG82.
- 1D-myo-inositol 1,4,5,6-tetrakisphosphate [nucleus] + ATP [nucleus] + H+ [nucleus] + 1.3323e-07 prot_A0A3F2Y6V6 [cytoplasm] -> ADP [nucleus] + myo-inositol 1,3,4,5,6-pentakisphosphate [nucleus]. inositol-1,4,5,6- tetrakisphosphate 3-kinase, nucleus (No1), encoded by ARG82.
- 1D-myo-inositol 1,4,5-trisphosphate [nucleus] + ATP [nucleus] + H+ [nucleus] + 1.3323e-07 prot_A0A3F2Y6V6 [cytoplasm] -> 1D-myo-inositol 1,3,4,5-tetrakisphosphate [nucleus] + ADP [nucleus]. inositol-1,4,5-trisphosphate 3-kinase, nucleus (No1), encoded by ARG82.
- 1D-myo-inositol 1,3,4,5-tetrakisphosphate [nucleus] + ATP [nucleus] + H+ [nucleus] + 1.3323e-07 prot_A0A3F2Y6V6 [cytoplasm] -> ADP [nucleus] + myo-inositol 1,3,4,5,6-pentakisphosphate [nucleus]. inositol-1,3,4,5-triphosphate 6-kinase, nucleus (No1), encoded by ARG82.
- L-isoleucine [vacuole] -> L-isoleucine [cytoplasm]. L-isoleucine transport, encoded by ATG22.
- L-isoleucine [cytoplasm] -> L-isoleucine [vacuole]. L-isoleucine transport (reversible), encoded by ATG22.
- H+ [vacuole] + L-isoleucine [vacuole] -> H+ [cytoplasm] + L-isoleucine [cytoplasm]. L-isoleucine transport, encoded by AVT3 or AVT4.
- L-leucine [vacuole] -> L-leucine [cytoplasm]. L-leucine transport, vacuoluar, encoded by ATG22.
- L-leucine [cytoplasm] -> L-leucine [vacuole]. L-leucine transport, vacuoluar (reversible), encoded by ATG22.
- H+ [vacuole] + L-leucine [vacuole] -> H+ [cytoplasm] + L-leucine [cytoplasm]. L-leucine transport, vacuoluar, encoded by AVT3 or AVT4.
- L-tyrosine [vacuole] -> L-tyrosine [cytoplasm]. L-tyrosine transport, encoded by ATG22.
- L-tyrosine [cytoplasm] -> L-tyrosine [vacuole]. L-tyrosine transport (reversible), encoded by ATG22.
- H+ [vacuole] + L-tyrosine [vacuole] -> H+ [cytoplasm] + L-tyrosine [cytoplasm]. L-tyrosine transport, encoded by AVT3 or AVT4.

Genes: LCB2, LCB1, VPS15, VPS34, YMR1, INP52, INP53, AVT3, AVT4, ATG22, KCS1, ARG82

Subsystem: Autophagy - yeast